# Cyanoamino acid metabolism - Novosphingobium olei
KEGG pathway nol00460
Organism: Novosphingobium olei (Prokaryotes > Bacteria > Alphaproteobacteria > Novosphingobium)
Projected from a reference pathway through KEGG orthologs, so not all of it need apply to this organism.
Only part of this genome's gene assignments is listed here.
Class: Metabolism > Metabolism of other amino acids

[Reactions]
  L-Asparagine => L-Aspartate. L-Asparagine + H2O <=> L-Aspartate + Ammonia (R00485, EC 3.5.1.1). Catalysed by L-asparaginase / beta-aspartyl-peptidase: NSDW_33840.
  Dhurrin => (S)-4-Hydroxymandelonitrile. Dhurrin + H2O <=> (S)-4-Hydroxymandelonitrile + beta-D-Glucose (R10035, EC 3.2.1.21). Catalysed by beta-glucosidase: NSDW_30020.
  Glycine <=> L-Serine. 5,10-Methylenetetrahydrofolate + Glycine + H2O <=> Tetrahydrofolate + L-Serine (R00945, EC 2.1.2.1). Catalysed by glycine hydroxymethyltransferase: NSDW_19350.
  Prunasin => Mandelonitrile. Prunasin + H2O <=> Mandelonitrile + D-Glucose (R02558, EC 3.2.1.21). Catalysed by beta-glucosidase: NSDW_30020.
  Amygdalin => Prunasin. Prunasin + D-Glucose <=> Amygdalin + H2O (R02985, EC 3.2.1.21). Catalysed by beta-glucosidase: NSDW_30020.
  Lotaustralin => (2R)-2-Hydroxy-2-methylbutanenitrile. Lotaustralin + H2O <=> (2R)-2-Hydroxy-2-methylbutanenitrile + beta-D-Glucose (R10039, EC 3.2.1.21). Catalysed by beta-glucosidase: NSDW_30020.
  Linamarin => Acetone cyanohydrin. Linamarin + H2O <=> Acetone cyanohydrin + beta-D-Glucose (R10040, EC 3.2.1.21). Catalysed by beta-glucosidase: NSDW_30020.
